MapMan bin: Solute transport > carrier-mediated transport > CPA superfamily > CPA-1 family > proton:cation antiporter (NHX)
Species: Cucumis sativus L.
Database: MapMan bin assignment (PLAZA 5.0)
Identifier: 24.2.8.1.1
Parent bin: Solute transport > carrier-mediated transport > CPA superfamily > CPA-1 family

Genes assigned to this bin (5):
- CsaV3_6G005700
- CsaV3_7G028690
- CsaV3_1G039520
- CsaV3_7G018780
- CsaV3_1G015620
